A KEGG organism pathway
Organism: Pseudomonas tolaasii (Prokaryotes > Bacteria > other Gammaproteobacteria > Pseudomonas)
Derived from the reference map by orthology, which does not show that the pathway is active here.
Only part of this genome's gene assignments is listed here.

[Reaction sequence 1 (genes listed for only part of it)]
1. Nitrate => Nitrite. Reaction R00791 or R00794 or R00796 or R00798.
2. Nitrite => Ammonia. Ammonia + 3 NAD+ + 2 H2O <=> Nitrite + 3 NADH + 3 H+ (R00787, EC 1.7.1.4). Catalysed by nitrite reductase [NAD(P)H] small subunit: nirD (I7845_21460). Alternatively: Ammonia + 3 NADP+ + 2 H2O <=> Nitrite + 3 NADPH + 3 H+ (R00789, EC 1.7.1.4). Catalysed by nitrite reductase [NAD(P)H] small subunit: nirD.

[Further reactions]
Carbamoyl phosphate => Carbamate. ATP + Carbamate <=> ADP + Carbamoyl phosphate (R01395, EC 2.7.2.2). Catalysed by carbamate kinase: arcC (I7845_22910).
Ammonia => L-Glutamine. ATP + L-Glutamate + Ammonia <=> ADP + Orthophosphate + L-Glutamine (R00253, EC 6.3.1.2). Catalysed by glutamine synthetase: glnA (I7845_01795), I7845_07470, I7845_10480, I7845_11355, I7845_27600, I7845_27610.
L-Glutamate <=> Ammonia. L-Glutamate + NAD+ + H2O <=> 2-Oxoglutarate + Ammonia + NADH + H+ (R00243, EC 1.4.1.2). Catalysed by glutamate dehydrogenase: I7845_12810.
L-Glutamate <=> Ammonia. L-Glutamate + NADP+ + H2O <=> 2-Oxoglutarate + Ammonia + NADPH + H+ (R00248, EC 1.4.1.13, 1.4.1.4). Catalysed by glutamate dehydrogenase (NADP+): gdhA (I7845_25020); glutamate synthase (NADPH) large chain: gltB (I7845_02130); glutamate synthase (NADPH) small chain: I7845_02135.
L-Glutamine => L-Glutamate. 2 L-Glutamate + NADP+ <=> L-Glutamine + 2-Oxoglutarate + NADPH + H+ (R00114, EC 1.4.1.13). Catalysed by glutamate synthase (NADPH) large chain: gltB; glutamate synthase (NADPH) small chain: I7845_02135.
HCO3- + Cyanate => Carbamate. Cyanate + H+ + HCO3- <=> CO2 + Carbamate (R03546, EC 4.2.1.104). Catalysed by cyanate lyase: cynS (I7845_19650).

The pathway described above: Nitrogen metabolism - Pseudomonas tolaasii
KEGG pathway ptol00910
Class: Metabolism > Energy metabolism

[Modules complete in this genome]
Assimilatory nitrate reduction, nitrate => ammonia (M00531)
